Reactions with no subsystem in Chrysoparadoxa australica (part 4 of 13)
Subsystem of phaeogem Chrysoparadoxa australica, a genome-scale metabolic model of Chrysoparadoxa australica. It holds 1429 reactions and 3883 genes.

- 6-(α-D-glucosaminyl)-1-phosphatidyl-1D-myo-inositol => 6-(α-D-glucosaminyl)-1D-myo-inositol 1,2-cyclic phosphate + a 1,2-diacyl-sn-glycerol in the cytosol. 6-(alpha-D-glucosaminyl)-1-phosphatidyl-1D-myo-inositol, encoded by C_australica_Contig_472_11_1.
- a phospholipid + a 1,2-diacyl-sn-glycerol => a triacyl-sn-glycerol + a lysophospholipid in the cytosol. PDAT, encoded by (C_australica_Contig_605_6_1) or (C_australica_Contig_682_1_1) or (C_australica_Contig_663_4_4) or (C_australica_Contig_1517_2_1) or (C_australica_Contig_484_1_2).
- a lysophospholipid + H2O => a carboxylate + a glycerophosphodiester + H+ in the cytosol. RXN-21069, encoded by (C_australica_Contig_223_8_1) or (C_australica_Contig_228_8_1) or (C_australica_Contig_701_8_1) or (C_australica_Contig_14117_2_1) or (C_australica_Contig_514_1_2) or (C_australica_Contig_3295_2_1) or (C_australica_Contig_1101_2_10) or (C_australica_Contig_2303_4_1) or (C_australica_Contig_40_8_2) or (C_australica_Contig_15929_1_1).
- a ceramide + a phosphatidylcholine <=> a sphingomyelin + a 1,2-diacyl-sn-glycerol in the cytosol. SM synthase, encoded by C_australica_Contig_667_5_1.
- a sphingomyelin + H2O => a ceramide + phosphocholine + H+ in the cytosol. neutral sphingomyelinase, encoded by (C_australica_Contig_810_11_1) or (C_australica_Contig_1075_1_1 and C_australica_Contig_1075_2_1) or (C_australica_Contig_810_10_1).
- a 1-phosphatidyl-1D-myo-inositol + a ceramide => a 1,2-diacyl-sn-glycerol + an inositol-phosphoceramide in the cytosol. RXN-21845, encoded by C_australica_Contig_667_5_1.
- 6-(α-D-glucosaminyl)-1-phosphatidyl-1D-myo-inositol + H2O => 1-(2-amino-2-deoxy-α-D-glucopyranosyl)-1D-myo-inositol + H+ + a phosphatidate in the cytosol. GPI-PLD, encoded by C_australica_Contig_194_6_1.
- a donor xyloglucan + an acceptor xyloglucan <=> a donor Xyloglucan with cleaved xyloglucanyl segment + an acceptor xyloglucan with xyloglucanyl segment in the cytosol. endo-xyloglucan transferase, encoded by C_australica_Contig_690_13_1.
- UDP-N-acetyl-α-D-glucosamine + a [protein]-trans-4-hydroxy-L-proline => a protein-O-(N-acetyl-D-glucosaminyl)-trans-4-hydroxy-L-proline + UDP + H+ in the cytosol. Skp1-HyPro GlcNAc-transferase, encoded by (C_australica_Contig_448_10_1) or (C_australica_Contig_550_4_1) or (C_australica_Contig_1739_2_1 and C_australica_Contig_111_13_2 and C_australica_Contig_666_3_9 and C_australica_Contig_1739_1_2).
- UDP-N-acetyl-α-D-galactosamine + an N-acetyl-β-D-glucosaminyl-R <=> N-acetyl-β-D-galactosaminyl-(1->4)-N-acetyl-β-D-glucosaminyl-[protein] + H+ + UDP in the cytosol. N-acetyl-beta-glucosaminyl-glycoprotein 4-beta-N-acetylgalactosaminyltransferase, encoded by C_australica_Contig_1355_4_1.
- a 2-(2-hydroxyacyl)sphingosine + UDP-α-D-galactose => a 1-(β-D-galactosyl)-2-(2-hydroxyacyl)sphingosine + H+ + UDP in the cytosol. 2-hydroxyacylsphingosine 1-beta-galactosyltransferase, encoded by C_australica_Contig_8_14_2.
- UDP-N-acetyl-α-D-glucosamine + a [protein]-L-asparagine <=> a [protein]-N4-(N-acetyl-β-D-glucosaminyl)-L-asparagine + UDP + H+ in the cytosol. N-acetylglucosaminyltransferase I, encoded by (C_australica_Contig_866_10_1) or (C_australica_Contig_556_5_1) or (C_australica_Contig_1062_4_1) or (C_australica_Contig_891_2_1) or (C_australica_Contig_279_2_3) or (C_australica_Contig_64_9_1).
- a [protein]-N4-(N-acetyl-β-D-glucosaminyl)-L-asparagine + H2O => N-acetyl-β-glucosaminylamine + a [protein]-L-aspartate + H+ in the cytosol. Jack-bean glycopeptidase, encoded by (C_australica_Contig_236_1_1) or (C_australica_Contig_1324_2_9) or (C_australica_Contig_315_8_3).
- a 2'-deoxyribonucleoside + ATP => a 2'-deoxyribonucleoside 5'-monophosphate + ADP + H+ in the cytosol. deoxynucleoside kinase, encoded by (C_australica_Contig_11206_3_1) or (C_australica_Contig_4903_1_1).
- ATP + N-acetyl-D-galactosamine => N-acetyl-α-D-galactosamine 1-phosphate + ADP + H+ in the cytosol. ATP:N-acetyl-D-galactosamine 1-phosphotransferase, encoded by C_australica_Contig_882_2_2.
- ATP + an IκB protein <=> ADP + a phosphorylated IκB protein in the cytosol. 2.7.11.10-RXN, encoded by (C_australica_Contig_793_5_1 and C_australica_Contig_699_3_1) or (C_australica_Contig_494_15_2) or (C_australica_Contig_349_4_1) or (C_australica_Contig_198_7_2).
- a rhodopsin + ATP <=> a phosphorhodopsin + ADP in the cytosol. ATP:rhodopsin phosphotransferase, encoded by C_australica_Contig_324_9_2.
- ATP + a β-adrenergic receptor <=> ADP + a phosphorylated β-adrenergic receptor in the cytosol. ADRBK1, encoded by (C_australica_Contig_324_9_2) or (C_australica_Contig_984_3_1) or (C_australica_Contig_631_2_1).
- ATP + a G protein-coupled receptor <=> ADP + a phosphorylated G protein-coupled receptor in the cytosol. G protein-coupled receptor kinase, encoded by (C_australica_Contig_544_6_3) or (C_australica_Contig_324_9_2) or (C_australica_Contig_544_6_1) or (C_australica_Contig_1199_2_1) or (C_australica_Contig_631_2_1).
- ATP + a [myosin light-chain] L-serine <=> a [myosin light-chain] L-serine phosphate + ADP + H+ in the cytosol. ATP:myosin-light-chain O-phosphotransferase, encoded by (C_australica_Contig_297_10_2 and C_australica_Contig_988_3_1) or (C_australica_Contig_246_13_1) or (C_australica_Contig_587_2_4) or (C_australica_Contig_791_6_3) or (C_australica_Contig_928_3_1) or (C_australica_Contig_96_1_1).
- a phosphorylase b + 2 ATP <=> a phosphorylase a + 2 ADP in the cytosol. ATP:phosphorylase-b phosphotransferase, encoded by (C_australica_Contig_1157_4_1) or (C_australica_Contig_431_4_1).
- ATP + elongation factor 2 <=> ADP + phosphorylated elongation-factor 2 in the cytosol. ATP:[elongation factor 2] phosphotransferase, encoded by (C_australica_Contig_1134_1_1) or (C_australica_Contig_1524_2_1) or (C_australica_Contig_1206_2_1 and C_australica_Contig_864_1_1) or (C_australica_Contig_281_16_2) or (C_australica_Contig_25_46_1).
- ATP + a protein containing an (L-serine/L-threonine)-L-proline motif => ADP + a protein containing a phosphorylated (L-serine/L-threonine)-L-proline motif + H+ in the cytosol. 2.7.11.13-RXN, encoded by (C_australica_Contig_440_6_1) or (C_australica_Contig_465_2_1) or (C_australica_Contig_1004_4_1) or (C_australica_Contig_22_1_4) or (C_australica_Contig_430_3_1) or (C_australica_Contig_831_1_1) or (C_australica_Contig_950_2_1) or (C_australica_Contig_349_4_1) or (C_australica_Contig_494_15_2) or (C_australica_Contig_201_1_2) or (C_australica_Contig_793_5_1 and C_australica_Contig_699_3_1) or (C_australica_Contig_1097_1_2) or (C_australica_Contig_198_7_2) or (C_australica_Contig_2000_2_1) or (C_australica_Contig_1458_3_3) or (C_australica_Contig_17_3_2) or (C_australica_Contig_22_1_4 and C_australica_Contig_831_1_1) or (C_australica_Contig_447_12_2) or (C_australica_Contig_278_3_3) or (C_australica_Contig_537_5_1) or (C_australica_Contig_30_28_1) or (C_australica_Contig_1080_2_10) or (C_australica_Contig_75_1_12) or (C_australica_Contig_465_1_1).
- ATP + a [MAP kinase kinase]-(L-serine/L-threonine) => a [MAP kinase kinase] (L-serine/L-threonine) phosphate + H+ + ADP in the cytosol. 2.7.11.25-RXN, encoded by (C_australica_Contig_793_5_1 and C_australica_Contig_699_3_1) or (C_australica_Contig_198_7_2) or (C_australica_Contig_177_4_2) or (C_australica_Contig_1352_3_2) or (C_australica_Contig_1945_1_2) or (C_australica_Contig_1480_2_4) or (C_australica_Contig_163_11_8) or (C_australica_Contig_700_3_1) or (C_australica_Contig_349_4_1) or (C_australica_Contig_494_15_2) or (C_australica_Contig_548_3_13) or (C_australica_Contig_82_21_1) or (C_australica_Contig_570_6_1) or (C_australica_Contig_438_3_1) or (C_australica_Contig_10_17_1) or (C_australica_Contig_773_1_1) or (C_australica_Contig_855_4_1) or (C_australica_Contig_100_1_2) or (C_australica_Contig_245_1_1) or (C_australica_Contig_59_31_1) or (C_australica_Contig_538_4_1) or (C_australica_Contig_537_5_1) or (C_australica_Contig_1003_7_1) or (C_australica_Contig_40_15_1) or (C_australica_Contig_1227_1_2 and C_australica_Contig_1878_4_1 and C_australica_Contig_5752_1_1 and C_australica_Contig_888_5_2 and C_australica_Contig_2235_1_5 and C_australica_Contig_1633_7_1 and C_australica_Contig_2236_3_1 and C_australica_Contig_6409_2_1 and C_australica_Contig_5309_1_1 and C_australica_Contig_387_6_1 and C_australica_Contig_48_9_3).
- ATP + a [receptor protein] Ser/Thr => ADP + a [receptor protein] (L-serine/L-threonine) phosphate + H+ in the cytosol. 2.7.11.30-RXN, encoded by (C_australica_Contig_260_10_1) or (C_australica_Contig_793_5_1 and C_australica_Contig_699_3_1) or (C_australica_Contig_198_7_2) or (C_australica_Contig_494_15_2) or (C_australica_Contig_429_12_1) or (C_australica_Contig_349_4_1) or (C_australica_Contig_537_5_1) or (C_australica_Contig_1945_1_2).
- a myosin heavy chain + ATP <=> a myosin-heavy chain-phosphate + ADP in the cytosol. myosin heavy chain kinase, encoded by (C_australica_Contig_263_26_1) or (C_australica_Contig_13_29_1 and C_australica_Contig_13_30_1 and C_australica_Contig_13_32_1) or (C_australica_Contig_831_2_20) or (C_australica_Contig_505_9_1) or (C_australica_Contig_256_5_1) or (C_australica_Contig_374_8_1) or (C_australica_Contig_558_16_1) or (C_australica_Contig_1134_1_1).
- Fas-activated serine/threonine protein + ATP <=> Fas-activated serine/threonine phosphoprotein + ADP in the cytosol. 2.7.11.8-RXN, encoded by (C_australica_Contig_198_7_2) or (C_australica_Contig_793_5_1 and C_australica_Contig_699_3_1) or (C_australica_Contig_494_15_2) or (C_australica_Contig_349_4_1).
- Goodpasture antigen-binding protein + ATP <=> Goodpasture antigen-binding phosphoprotein + ADP in the cytosol. 2.7.11.9-RXN, encoded by (C_australica_Contig_198_7_2) or (C_australica_Contig_793_5_1 and C_australica_Contig_699_3_1) or (C_australica_Contig_494_15_2) or (C_australica_Contig_349_4_1).
- ATP + a [protein]-L-serine => ADP + a [protein]-O-phospho-L-serine + H+ in the cytosol. 2.7.11.13-RXN, encoded by (C_australica_Contig_494_15_2) or (C_australica_Contig_260_10_1) or (C_australica_Contig_1199_2_1) or (C_australica_Contig_793_5_1 and C_australica_Contig_699_3_1) or (C_australica_Contig_605_6_3) or (C_australica_Contig_337_11_1) or (C_australica_Contig_349_4_1) or (C_australica_Contig_891_1_2) or (C_australica_Contig_368_6_5) or (C_australica_Contig_595_10_1) or (C_australica_Contig_29_26_1) or (C_australica_Contig_1350_3_2) or (C_australica_Contig_2108_1_1) or (C_australica_Contig_544_6_3) or (C_australica_Contig_348_12_1) or (C_australica_Contig_544_6_1) or (C_australica_Contig_198_7_2) or (C_australica_Contig_209_15_2) or (C_australica_Contig_934_3_1) or (C_australica_Contig_411_7_2) or (C_australica_Contig_984_3_1) or (C_australica_Contig_920_1_1) or (C_australica_Contig_223_11_1).
- ATP + a [mitogen-activated protein kinase]-L-threonine <=> a [mitogen-activated protein kinase] L-threonine phosphate + ADP + H+ in the cytosol. 2.7.11.13-RXN, encoded by (C_australica_Contig_30_28_1) or (C_australica_Contig_201_1_2) or (C_australica_Contig_1080_2_10) or (C_australica_Contig_662_4_1) or (C_australica_Contig_45_23_1) or (C_australica_Contig_278_3_3) or (C_australica_Contig_366_8_1) or (C_australica_Contig_1324_3_1) or (C_australica_Contig_1950_1_8) or (C_australica_Contig_646_3_1 and C_australica_Contig_62_29_1) or (C_australica_Contig_499_5_1 and C_australica_Contig_45_23_1).
- a nucleoside triphosphate + AMP <=> a nucleoside diphosphate + ADP in the cytosol. GTP:AMP phosphotransferase, encoded by (C_australica_Contig_151_9_1) or (C_australica_Contig_484_10_3).
- a single-stranded RNA + phosphate <=> a single-stranded RNA + a nucleoside diphosphate in the cytosol. 2.7.7.8-RXN, encoded by (C_australica_Contig_1087_2_1) or (C_australica_Contig_151_18_1) or (C_australica_Contig_112_8_2) or (C_australica_Contig_10103_1_1).
- a nucleoside diphosphate + H2O => a nucleoside 5'-monophosphate + phosphate + H+ in the cytosol. nucleoside-diphosphatase, encoded by (C_australica_Contig_315_1_1) or (C_australica_Contig_24_1_8 and C_australica_Contig_559_9_3) or (C_australica_Contig_199_5_2) or (C_australica_Contig_682_10_3) or (C_australica_Contig_51_1_3).
- a nucleoside diphosphate-glucose + D-fructofuranose <=> a nucleoside diphosphate + sucrose + H+ in the cytosol. NDP-glucose:D-fructose 2-alpha-D-glucosyltransferase, encoded by (C_australica_Contig_1059_1_19) or (C_australica_Contig_6_11_1).
- an NDP-α-D-glucose + 3-phospho-D-glycerate <=> 2-O-(α-D-glucopyranosyl)-3-phospho-D-glycerate + a nucleoside diphosphate + H+ in the cytosol. a NDP-glucose glucosyl-3-phosphoglycerate synthase, encoded by C_australica_Contig_19274_1_1.
- a ribonucleic acid + phosphate <=> a ribonucleic acid + a nucleoside diphosphate in the cytosol. tRNA nucleotidyltransferase, encoded by (C_australica_Contig_16473_1_1 and C_australica_Contig_4505_2_1) or (C_australica_Contig_11459_1_1).
- a ribonucleic acid + H2O => an [RNA]-3'-ribonucleoside-3'-phosphate + a 5'-hydroxy-ribonucleotide-3'-[RNA] + H+ in the cytosol. Escherichia coli ribonuclease I', encoded by (C_australica_Contig_1569_2_1) or (C_australica_Contig_2354_2_1) or (C_australica_Contig_564_6_15) or (C_australica_Contig_23_18_1).
- an [RNA]-3'-ribonucleoside-3'-phosphate + ATP => an [RNA]-3'-ribonucleoside-2',3'-cyclophosphate + diphosphate + AMP in the cytosol. RNA cyclase, encoded by (C_australica_Contig_1822_1_14) or (C_australica_Contig_220_16_1) or (C_australica_Contig_205_2_1) or (C_australica_Contig_521_10_2).
- an [RNA]-3'-ribonucleoside-2',3'-cyclophosphate + H2O => an [RNA]-3'-ribonucleoside-3'-phosphate + H+ in the cytosol. RXN-17911, no gene assigned.
- a ribonucleic acid + a nucleoside triphosphate => diphosphate + a ribonucleic acid in the cytosol. DNA-DIRECTED-RNA-POLYMERASE-RXN, encoded by (C_australica_Contig_106_30_1 and C_australica_Contig_5490_1_1 and C_australica_Contig_20752_1_1) or (C_australica_Contig_1452_1_1) or (C_australica_Contig_2245_1_1 and C_australica_Contig_106_32_1) or (C_australica_Contig_173_22_1) or (C_australica_Contig_860_2_3) or (C_australica_Contig_31_13_3) or (C_australica_Contig_716_7_1) or (C_australica_Contig_1414_1_1) or (C_australica_Contig_866_5_1) or (C_australica_Contig_436_16_12) or (C_australica_Contig_152_2_1) or (C_australica_Contig_273_14_1) or (C_australica_Contig_324_16_2) or (C_australica_Contig_350_11_1 and C_australica_Contig_793_9_1) or (C_australica_Contig_50_18_14) or (C_australica_Contig_793_9_1) or (C_australica_Contig_350_11_1) or (C_australica_Contig_24_18_1) or (C_australica_Contig_327_6_25) or (C_australica_Contig_1275_4_1) or (C_australica_Contig_2755_1_1) or (C_australica_Contig_594_1_3) or (C_australica_Contig_550_13_1) or (C_australica_Contig_2069_1_1) or (C_australica_Contig_106_30_1) or (C_australica_Contig_315_2_1) or (C_australica_Contig_220_12_2) or (C_australica_Contig_1293_9_1) or (C_australica_Contig_357_10_1) or (C_australica_Contig_90_10_2) or (C_australica_Contig_601_1_12) or (C_australica_Contig_190_2_1) or (C_australica_Contig_322_14_3) or (C_australica_Contig_183_1_1) or (C_australica_Contig_759_5_1) or (C_australica_Contig_465_20_1).
- ATP + a ribonucleic acid => diphosphate + a ribonucleic acid in the cytosol. ATP:polynucleotide adenylyltransferase, encoded by (C_australica_Contig_446_4_1) or (C_australica_Contig_991_2_1) or (C_australica_Contig_48_10_1) or (C_australica_Contig_1148_3_1) or (C_australica_Contig_234_1_3) or (C_australica_Contig_11284_1_1) or (C_australica_Contig_391_15_2) or (C_australica_Contig_361_9_1) or (C_australica_Contig_12776_1_1).
- a ribonucleic acid + a nucleoside triphosphate <=> a ribonucleic acid + diphosphate in the cytosol. RNA-DIRECTED-RNA-POLYMERASE-RXN, encoded by (C_australica_Contig_1504_1_7) or (C_australica_Contig_166_15_1) or (C_australica_Contig_222_3_1).
- a ribonucleic acid + UTP <=> a ribonucleic acid + diphosphate in the cytosol. RNA uridylyltransferase, encoded by (C_australica_Contig_854_1_8) or (C_australica_Contig_200_14_1) or (C_australica_Contig_195_6_3).
- a single-stranded RNA + H2O => 2 an rRNA fragment in the cytosol. RXN0-6527, encoded by C_australica_Contig_2354_2_1.
- UDP-N-acetyl-α-D-glucosamine + an α-D-Man-(1→2)-α-D-Man-(1→2)-α-D-Man-(1→3)-[α-D-Man-(1→2)-α-D-Man-(1→3)-[α-D-Man-(1→6)]-α-D-Man-(1→6)]-β-D-Man-(1→4)-β-D-GlcNAc-(1→4)-α-D-GlcNAc-L-asparaginyl-[lysosomal protein] => an α-D-GlcNAc-(phospho)-6-α-D-Man-(1→2)-α-D-Man-(1→2)-α-D-Man-(1→3)-[α-D-Man-(1→2)-α-D-Man-(1→3)-[α-D-Man-(1→6)]-α-D-Man-(1→6)]-β-D-Man-(1→4)-β-D-GlcNAc-(1→4)-α-D-GlcNAc-L-asparaginyl-[lysosomal protein] + UMP + H+ in the cytosol. UDP-N-acetylglucosamine-lysosomal-enzyme N-acetylglucosaminephosphotransferase, encoded by C_australica_Contig_184_3_2.
- 1-carboxyvinyl carboxyphosphonate + H+ <=> CO2 + 3-(hydroxyphosphinoyl)pyruvate in the cytosol. 1-Carboxyvinyl carboxyphosphonate phosphorylmutase (decarboxylating), encoded by C_australica_Contig_78_22_1.
- an α-D-glucan + H2O + ATP => [6-O-phospho-α-glucan] + AMP + phosphate + 2 H+ in the cytosol. ATP:alpha-glucan, water phosphotransferase, encoded by (C_australica_Contig_852_2_1) or (C_australica_Contig_74_17_1).
- acetoacetyl-CoA + NADPH + H+ => (S)-3-hydroxybutanoyl-CoA + NADP+ in the cytosol. (S)-3-Hydroxybutanoyl-CoA:NADP+ oxidoreductase, encoded by (C_australica_Contig_18802_1_1) or (C_australica_Contig_3669_2_1) or (C_australica_Contig_3267_1_1).
- a ribonucleoside 3'-phosphate + H2O => a ribonucleoside + phosphate in the cytosol. 3'-mononucleotidase, encoded by C_australica_Contig_1510_5_1.
- a 1-acyl-sn-glycerol + H2O => glycerol + a fatty acid + H+ in the cytosol. acylglycerol lipase, encoded by (C_australica_Contig_127_8_1) or (C_australica_Contig_40_8_2) or (C_australica_Contig_1867_3_1) or (C_australica_Contig_766_9_2) or (C_australica_Contig_550_12_1).
- 4-methylumbelliferyl acetate + H2O => H+ + acetate + 4-methylumbelliferone in the cytosol. 4-Methylumbelliferyl-acetate acylhydrolase, encoded by (C_australica_Contig_154_14_1) or (C_australica_Contig_12538_1_1) or (C_australica_Contig_601_3_1) or (C_australica_Contig_164_5_1).
- RNase II degradation substrate mRNA + H2O => a nucleoside 5'-monophosphate in the cytosol. Exoribonuclease II, encoded by (C_australica_Contig_842_1_1 and C_australica_Contig_562_1_6) or (C_australica_Contig_18_19_2).
- a mRNA with poly(A) tail + H2O => an mRNA + AMP in the cytosol. poly(A)-specific ribonuclease, encoded by (C_australica_Contig_1202_1_2) or (C_australica_Contig_1218_9_1) or (C_australica_Contig_850_10_4) or (C_australica_Contig_368_1_4) or (C_australica_Contig_841_6_1) or (C_australica_Contig_266_4_1) or (C_australica_Contig_860_4_2) or (C_australica_Contig_197_22_4) or (C_australica_Contig_47_15_1) or (C_australica_Contig_624_2_2) or (C_australica_Contig_411_5_1) or (C_australica_Contig_734_10_1) or (C_australica_Contig_222_8_1).
- an mRNA + H2O => 2 an mRNA fragment in the cytosol. Enterobacter ribonuclease, encoded by C_australica_Contig_2354_2_1.
- a tRNA precursor + H2O => a tRNA + a nucleoside 5'-monophosphate in the cytosol. RNase D, encoded by C_australica_Contig_15042_1_1.
- a palmitoylated protein + H2O => palmitate + a protein in the cytosol. palmitoyl-(protein) hydrolase, encoded by (C_australica_Contig_98_6_1) or (C_australica_Contig_40_8_2) or (C_australica_Contig_523_6_1) or (C_australica_Contig_701_8_1) or (C_australica_Contig_155_12_3) or (C_australica_Contig_2065_1_1) or (C_australica_Contig_513_2_1).
- a protein + H2O => 2 a peptide + 2 H+ in the cytosol. 3.4.21.92-RXN, encoded by C_australica_Contig_1790_2_1.
- a complement C5 precursor + H2O <=> a complement 5 α chain + a peptide in the cytosol. RXN-14998, encoded by (C_australica_Contig_1260_1_1) or (C_australica_Contig_2855_1_1) or (C_australica_Contig_205_8_1).
- a protein + H2O => 2 a peptide + 2 H+ in the cytosol. 3.4.21.92-RXN, encoded by (C_australica_Contig_263_17_1) or (C_australica_Contig_499_8_1) or (C_australica_Contig_128_11_1) or (C_australica_Contig_162_4_1) or (C_australica_Contig_35_6_1) or (C_australica_Contig_921_4_2) or (C_australica_Contig_12143_1_1) or (C_australica_Contig_4008_2_1) or (C_australica_Contig_189_2_1) or (C_australica_Contig_24_11_1) or (C_australica_Contig_17232_1_1).
- H2O + a protein => 2 a peptide + 2 H+ in the cytosol. 3.4.21.92-RXN, encoded by (C_australica_Contig_355_21_2) or (C_australica_Contig_1514_3_2) or (C_australica_Contig_18796_1_1 and C_australica_Contig_2789_1_1) or (C_australica_Contig_11868_1_1).
- H2O + a protein => 2 a peptide in the cytosol. 3.4.21.92-RXN, encoded by C_australica_Contig_3986_2_1.
- H2O + a protein => 2 a peptide + 2 H+ in the cytosol. 3.4.21.92-RXN, encoded by C_australica_Contig_1035_5_1.
- H2O + a protein => 2 a peptide + 2 H+ in the cytosol. 3.4.21.92-RXN, encoded by (C_australica_Contig_804_9_1) or (C_australica_Contig_2_25_1).
- H2O + a protein => 2 a peptide + 2 H+ in the cytosol. 3.4.21.92-RXN, encoded by C_australica_Contig_202_8_2.
- a protein + H2O => 2 a peptide + 2 H+ in the cytosol. 3.4.21.92-RXN, encoded by C_australica_Contig_1138_2_1.
- a protein + H2O => 2 a peptide + 2 H+ in the cytosol. 3.4.21.92-RXN, encoded by C_australica_Contig_3282_2_1.
- a protein + H2O => 2 a peptide + 2 H+ in the cytosol. 3.4.21.92-RXN, encoded by C_australica_Contig_1777_3_1.
- a protein + H2O => 2 a peptide + 2 H+ in the cytosol. 3.4.21.92-RXN, encoded by (C_australica_Contig_445_15_1) or (C_australica_Contig_1242_6_1) or (C_australica_Contig_14169_1_1 and C_australica_Contig_136_7_12) or (C_australica_Contig_4743_1_1) or (C_australica_Contig_4743_1_1 and C_australica_Contig_14169_1_1 and C_australica_Contig_136_7_12) or (C_australica_Contig_12959_1_1) or (C_australica_Contig_2853_1_1).
- H2O + a protein => 2 a peptide + 2 H+ in the cytosol. 3.4.21.92-RXN, encoded by (C_australica_Contig_2855_1_1 and C_australica_Contig_5391_1_1) or (C_australica_Contig_1260_1_1) or (C_australica_Contig_205_8_1).
- a protein + H2O => 2 a peptide + 2 H+ in the cytosol. 3.4.21.92-RXN, encoded by C_australica_Contig_142_10_1.
- a protein + ATP + 2 H2O => 2 a peptide + ADP + phosphate + 3 H+ in the cytosol. 3.4.21.92-RXN, encoded by (C_australica_Contig_403_7_1) or (C_australica_Contig_1306_2_3) or (C_australica_Contig_718_1_3) or (C_australica_Contig_3817_1_1 and C_australica_Contig_20212_1_1) or (C_australica_Contig_1786_2_1) or (C_australica_Contig_494_5_1) or (C_australica_Contig_1489_5_2) or (C_australica_Contig_768_4_1).
- a protein + H2O => 2 H+ + 2 a peptide in the cytosol. 3.4.21.92-RXN, encoded by C_australica_Contig_2674_2_1.
- a protein + H2O => 2 a peptide + 2 H+ in the cytosol. 3.4.21.92-RXN, encoded by (C_australica_Contig_958_6_1) or (C_australica_Contig_1553_1_1) or (C_australica_Contig_1072_3_1) or (C_australica_Contig_14_29_1) or (C_australica_Contig_63_21_1 and C_australica_Contig_17_5_4).
- a protein + H2O => 2 a peptide + 2 H+ in the cytosol. 3.4.21.92-RXN, encoded by (C_australica_Contig_63_21_1) or (C_australica_Contig_370_17_1) or (C_australica_Contig_490_2_2) or (C_australica_Contig_17_5_4) or (C_australica_Contig_14_29_1) or (C_australica_Contig_63_21_1 and C_australica_Contig_17_5_4).
- H2O + a protein => 2 a peptide + 2 H+ in the cytosol. 3.4.21.92-RXN, encoded by (C_australica_Contig_357_10_1) or (C_australica_Contig_14_29_1) or (C_australica_Contig_63_21_1 and C_australica_Contig_17_5_4).
- a protein + H2O => 2 a peptide + 2 H+ in the cytosol. 3.4.21.92-RXN, encoded by (C_australica_Contig_142_14_1) or (C_australica_Contig_126_22_3) or (C_australica_Contig_543_10_1).
- a protein + H2O => 2 a peptide + 2 H+ in the cytosol. 3.4.21.92-RXN, encoded by C_australica_Contig_63_21_1 and C_australica_Contig_17_5_4.
- H2O + a protein => 2 a peptide + 2 H+ in the cytosol. 3.4.21.92-RXN, encoded by (C_australica_Contig_312_3_2) or (C_australica_Contig_34_27_1) or (C_australica_Contig_857_8_1).
- H2O + a protein => 2 a peptide + 2 H+ in the cytosol. 3.4.21.92-RXN, encoded by C_australica_Contig_34_27_1 and C_australica_Contig_857_8_1 and C_australica_Contig_666_6_2.
- a protein + H2O => 2 a peptide + 2 H+ in the cytosol. 3.4.21.92-RXN, encoded by (C_australica_Contig_266_7_1) or (C_australica_Contig_266_6_1).
- a protein + H2O => 2 a peptide + 2 H+ in the cytosol. 3.4.21.92-RXN, encoded by (C_australica_Contig_78_21_1) or (C_australica_Contig_34_27_1) or (C_australica_Contig_34_27_1 and C_australica_Contig_857_8_1 and C_australica_Contig_666_6_2).
- a protein + H2O => 2 H+ + 2 a peptide in the cytosol. 3.4.21.92-RXN, encoded by C_australica_Contig_34_27_1.
- H2O + a protein => 2 a peptide + 2 H+ in the cytosol. 3.4.21.92-RXN, encoded by (C_australica_Contig_78_21_1) or (C_australica_Contig_34_27_1) or (C_australica_Contig_34_27_1 and C_australica_Contig_857_8_1 and C_australica_Contig_666_6_2).
- H2O + a protein => 2 H+ + 2 a peptide in the cytosol. 3.4.21.92-RXN, encoded by (C_australica_Contig_1630_3_1 and C_australica_Contig_10664_1_1) or (C_australica_Contig_767_2_3) or (C_australica_Contig_7525_1_1) or (C_australica_Contig_10664_1_1) or (C_australica_Contig_263_14_1) or (C_australica_Contig_263_11_1).
- H2O + a protein => 2 a peptide + 2 H+ in the cytosol. 3.4.21.92-RXN, encoded by C_australica_Contig_1690_5_1.
- H2O + a protein => 2 a peptide + 2 H+ in the cytosol. 3.4.21.92-RXN, encoded by (C_australica_Contig_10664_1_1) or (C_australica_Contig_7525_1_1) or (C_australica_Contig_1630_3_1 and C_australica_Contig_10664_1_1) or (C_australica_Contig_767_2_3) or (C_australica_Contig_263_11_1).
- H2O + a protein => 2 H+ + 2 a peptide in the cytosol. 3.4.21.92-RXN, encoded by (C_australica_Contig_8388_1_1) or (C_australica_Contig_9486_1_1) or (C_australica_Contig_12196_1_1 and C_australica_Contig_5233_1_1 and C_australica_Contig_9340_1_1) or (C_australica_Contig_142_10_1) or (C_australica_Contig_2349_2_1) or (C_australica_Contig_110_11_2) or (C_australica_Contig_17787_1_1) or (C_australica_Contig_21804_1_1).
- H2O + a protein => 2 a peptide + 2 H+ in the cytosol. 3.4.21.92-RXN, encoded by (C_australica_Contig_699_5_1) or (C_australica_Contig_729_6_5).
- H2O + a protein => 2 a peptide + 2 H+ in the cytosol. 3.4.21.92-RXN, encoded by (C_australica_Contig_728_5_1) or (C_australica_Contig_767_5_1) or (C_australica_Contig_1352_4_2) or (C_australica_Contig_867_3_1) or (C_australica_Contig_337_1_2) or (C_australica_Contig_349_20_1) or (C_australica_Contig_33_7_2) or (C_australica_Contig_805_6_1) or (C_australica_Contig_131_6_1) or (C_australica_Contig_197_21_2) or (C_australica_Contig_1392_4_1) or (C_australica_Contig_2234_1_2) or (C_australica_Contig_60_28_1) or (C_australica_Contig_258_1_5) or (C_australica_Contig_480_4_1) or (C_australica_Contig_173_5_1) or (C_australica_Contig_805_13_1) or (C_australica_Contig_24_12_1) or (C_australica_Contig_366_2_1) or (C_australica_Contig_978_4_1) or (C_australica_Contig_296_11_2) or (C_australica_Contig_35_27_1) or (C_australica_Contig_3464_1_1 and C_australica_Contig_164_18_1) or (C_australica_Contig_454_4_2) or (C_australica_Contig_1020_5_1) or (C_australica_Contig_68_14_1) or (C_australica_Contig_252_4_2) or (C_australica_Contig_53_5_1) or (C_australica_Contig_333_1_1) or (C_australica_Contig_40_2_1) or (C_australica_Contig_22_22_1) or (C_australica_Contig_164_18_1) or (C_australica_Contig_12_16_1) or (C_australica_Contig_978_5_1) or (C_australica_Contig_1403_3_1) or (C_australica_Contig_1227_8_1) or (C_australica_Contig_643_1_2) or (C_australica_Contig_337_1_2 and C_australica_Contig_454_4_2).
- a protein [cytosol] + ATP [cytosol] + H2O [cytosol] => a protein [extracellular] + ADP [cytosol] + phosphate [cytosol] + H+ [cytosol]. 3.6.4.7-RXN, encoded by C_australica_Contig_295_3_2.
- ATP + H2O + a protein => ADP + phosphate + H+ + an unfolded protein in the cytosol. proteasome-activating, encoded by (C_australica_Contig_196_8_1) or (C_australica_Contig_2433_1_1) or (C_australica_Contig_643_1_2) or (C_australica_Contig_237_12_1) or (C_australica_Contig_688_7_1) or (C_australica_Contig_107_5_1).
- an unfolded protein + ATP + H2O => a protein + phosphate + H+ + ADP in the cytosol. ATP phosphohydrolase (protein-secreting), encoded by (C_australica_Contig_882_4_13) or (C_australica_Contig_778_4_1) or (C_australica_Contig_244_24_1) or (C_australica_Contig_837_6_1) or (C_australica_Contig_7_50_1) or (C_australica_Contig_735_3_1) or (C_australica_Contig_1274_2_2) or (C_australica_Contig_6_12_2) or (C_australica_Contig_4204_2_1) or (C_australica_Contig_257_28_1).
- an L-arginyl-[tRNAArg] + a protein => a tRNAArg + an N-terminal arginyl-[protein] in the cytosol. L-arginyl-tRNA:protein arginyltransferase, encoded by (C_australica_Contig_1475_2_1) or (C_australica_Contig_2294_1_1).
- an L-phenylalanyl-[tRNAPhe] + an N-terminal arginyl-[protein] => L-phenylalanyl-L-arginyl-[protein] + a tRNAPhe + H+ in the cytosol. RXN-17847, encoded by C_australica_Contig_9762_1_1.
- a protein + ATP + H2O => 2 a peptide + ADP + phosphate in the cytosol. ATP-dependent HslV-HslU proteinase, encoded by (C_australica_Contig_3148_2_1) or (C_australica_Contig_293_11_1).
- ATP [cytosol] + a protein [cytosol] + H2O [cytosol] => a protein [extracellular] + phosphate [cytosol] + ADP [cytosol] + H+ [cytosol]. RXN-20761, encoded by (C_australica_Contig_6091_1_1) or (C_australica_Contig_1587_1_1) or (C_australica_Contig_796_11_2) or (C_australica_Contig_12_21_1).
- a protein + H2O => 2 a peptide + 2 H+ in the cytosol. RXN0-3221, encoded by (C_australica_Contig_106_23_1) or (C_australica_Contig_451_2_4) or (C_australica_Contig_1754_1_12 and C_australica_Contig_250_6_1) or (C_australica_Contig_678_1_1).
- a protein + H2O => 2 a peptide + 2 H+ in the cytosol. 3.4.11.2-RXN, encoded by (C_australica_Contig_1020_5_1) or (C_australica_Contig_7677_1_1) or (C_australica_Contig_559_3_2) or (C_australica_Contig_718_1_3) or (C_australica_Contig_68_14_1) or (C_australica_Contig_799_10_1) or (C_australica_Contig_499_8_1) or (C_australica_Contig_497_8_3) or (C_australica_Contig_1138_2_1) or (C_australica_Contig_331_6_1) or (C_australica_Contig_3033_1_1) or (C_australica_Contig_24_12_1) or (C_australica_Contig_1760_1_1) or (C_australica_Contig_5420_2_1) or (C_australica_Contig_293_11_1) or (C_australica_Contig_661_3_6) or (C_australica_Contig_27_20_3) or (C_australica_Contig_366_2_1) or (C_australica_Contig_2077_1_1) or (C_australica_Contig_1802_2_1) or (C_australica_Contig_565_6_2) or (C_australica_Contig_33_7_2) or (C_australica_Contig_609_1_1) or (C_australica_Contig_17_5_4) or (C_australica_Contig_684_9_2) or (C_australica_Contig_9293_1_1) or (C_australica_Contig_356_5_18) or (C_australica_Contig_1628_1_1) or (C_australica_Contig_568_4_4) or (C_australica_Contig_263_17_1) or (C_australica_Contig_61_10_1) or (C_australica_Contig_2423_2_1) or (C_australica_Contig_1000_7_6).
- palmitate + a soluble [acyl-carrier protein] + ATP => a palmitoyl-[acp] + AMP + diphosphate in the cytosol. long-chain fatty acid [acyl-carrier-protein] ligase, encoded by C_australica_Contig_231_1_1.
- a double stranded DNA + H2O => a 5'-phosphooligonucleotide in the cytosol. DNA depolymerase, encoded by C_australica_Contig_16112_2_1.
- an ssDNA with an apurinic/apyrimidinic site + H2O => a 5'-phosphooligonucleotide in the cytosol. DNA-adenine-transferase, encoded by C_australica_Contig_1670_2_1.
- ATP + a double stranded DNA + H2O => ADP + phosphate + a double stranded DNA with 5'-terminal phosphate in the cytosol. ATP-dependent DNase, encoded by (C_australica_Contig_10606_1_1) or (C_australica_Contig_9382_1_1) or (C_australica_Contig_5761_1_1) or (C_australica_Contig_11313_1_1).
- a double stranded DNA + H2O => a double stranded DNA with 5'-terminal phosphate in the cytosol. type II restriction enzyme, encoded by C_australica_Contig_2465_1_1.
- DNA combined with exogenous DNA to form a recombinational junction + H2O => resolution of recombinational junction formation of two intact strands in the cytosol. crossover junction endodeoxyribonuclease, encoded by (C_australica_Contig_145_10_2) or (C_australica_Contig_548_9_1) or (C_australica_Contig_22_21_1) or (C_australica_Contig_19616_2_1) or (C_australica_Contig_376_1_1).
- a tRNA precursor + H2O => mature tRNA + a single-stranded oligoribonucleotide in the cytosol. 3 tRNase, encoded by (C_australica_Contig_682_10_3) or (C_australica_Contig_477_7_1) or (C_australica_Contig_362_7_1) or (C_australica_Contig_57_19_3) or (C_australica_Contig_457_2_1) or (C_australica_Contig_356_3_16) or (C_australica_Contig_140_1_1).
- RNase E degradation substrate mRNA + H2O => an mRNA fragment in the cytosol. RNase E, encoded by (C_australica_Contig_5248_1_1) or (C_australica_Contig_1978_2_1) or (C_australica_Contig_1798_1_1) or (C_australica_Contig_1215_1_1) or (C_australica_Contig_22133_1_1).
- RNase III mRNA processing substrate + 2 H2O => RNase III processing product mRNA + 2 an mRNA fragment in the cytosol. RNase III, encoded by (C_australica_Contig_1_31_1) or (C_australica_Contig_420_7_1) or (C_australica_Contig_1_30_1) or (C_australica_Contig_16620_1_1) or (C_australica_Contig_3008_3_1) or (C_australica_Contig_16586_1_1) or (C_australica_Contig_902_2_2).
- a RNA-DNA hybrid + H2O => DNA + a nucleoside 5'-monophosphate in the cytosol. RNA*DNA hybrid ribonucleotidohydrolase, encoded by (C_australica_Contig_1762_2_1) or (C_australica_Contig_2072_1_7) or (C_australica_Contig_64_1_1) or (C_australica_Contig_1690_2_1) or (C_australica_Contig_10785_1_1) or (C_australica_Contig_1280_1_2) or (C_australica_Contig_286_11_1) or (C_australica_Contig_1947_3_2) or (C_australica_Contig_213_12_2) or (C_australica_Contig_5009_1_1) or (C_australica_Contig_1528_3_1 and C_australica_Contig_4141_1_1 and C_australica_Contig_1578_3_1) or (C_australica_Contig_365_9_1) or (C_australica_Contig_16255_1_1 and C_australica_Contig_13146_1_1).
- H2O + 5-(methylsulfanyl)-2,3-dioxopentyl 1-phosphate => H+ + 1,2-dihydroxy-5-(methylsulfanyl)pent-1-en-3-one + phosphate in the cytosol. 5-(Methylthio)-2,3-dioxopentyl-phosphate phosphohydrolase, encoded by C_australica_Contig_642_12_2.
- H2O + a generic polynucleotide substrate => a 3' phosphooligonucleotide RNA + a nucleoside 3'-monophosphate in the cytosol. Staphylococcus aureus nuclease, encoded by C_australica_Contig_81_6_1.
- a nucleoside cyclic 3',5'-monophosphate + H2O => a nucleoside 5'-monophosphate + H+ in the cytosol. Adenosine 3',5'-phosphate 5'-nucleotidohydrolase, encoded by (C_australica_Contig_230_26_1) or (C_australica_Contig_67_5_1) or (C_australica_Contig_1147_4_1) or (C_australica_Contig_116_26_1) or (C_australica_Contig_37_23_3) or (C_australica_Contig_763_1_5) or (C_australica_Contig_7487_1_1) or (C_australica_Contig_173_8_1) or (C_australica_Contig_624_9_1) or (C_australica_Contig_154_17_2) or (C_australica_Contig_467_5_1 and C_australica_Contig_763_1_5) or (C_australica_Contig_836_2_1).
- a ribonucleoside 2',3'-cyclic phosphate + H2O => a ribonucleoside 2'-phosphate + H+ in the cytosol. 2',3'-cyclic AMP phosphodiesterase, encoded by C_australica_Contig_21_4_1.
- H2O + a [chondroitin-sulfate] containing 4-O-sulfo-N-acetylgalactosamine => a [chondroitin] containing N-acetyl-galactosamine + sulfate + H+ in the cytosol. N-acetyl-D-galactosamine-4-sulfate 4-sulfohydrolase, encoded by (C_australica_Contig_508_4_1) or (C_australica_Contig_4589_1_1).
- a [heparan-sulfate]-containing 2-O-sulfo-α-L-iduronate + H2O => a [heparosan]-containing α-L-iduronate + sulfate + H+ in the cytosol. 2-sulfo-L-iduronate 2-sulfatase, encoded by C_australica_Contig_7425_2_1.
- isomaltose + H2O => α-D-glucopyranose + D-glucopyranose in the cytosol. alpha-limit dextrinase, encoded by (C_australica_Contig_11385_2_1) or (C_australica_Contig_7707_1_1).
- α-D-glucopyranose <=> α-D-fructofuranose in the cytosol. glucose isomerase, encoded by C_australica_Contig_20666_1_1 and C_australica_Contig_21708_1_1 and C_australica_Contig_16059_1_1.
- a long-linear α-D-glucan + α-D-glucopyranose <=> 2 a short 1,4-α-D-glucan in the cytosol. (1->4)-alpha-D-glucan:(1->4)-alpha-D-glucan 4-alpha-D-glycosyltransferase, encoded by (C_australica_Contig_103_4_1) or (C_australica_Contig_5158_1_1) or (C_australica_Contig_4123_1_1).
- maltopentaose + D-glucopyranose <=> maltotetraose + maltose in the cytosol. Amylomaltase (maltotetraose), encoded by (C_australica_Contig_103_4_1) or (C_australica_Contig_5158_1_1) or (C_australica_Contig_4123_1_1).